Organism: Rattus norvegicus (translated from human by orthology)
Evidence: text mining, prediction, high-throughput screens or automatic expansion of pathway diagrams; not curated as such by hand

Text-mined or predicted regulation:
Esr2 induces transcription of [this gene product] [ExTRI; PMID 11850827, 15528301]
A6JNM5 induces transcription of [this gene product] [ExTRI; PMID 11850827]
Tfap2a induces transcription of [this gene product] [ExTRI, RegNetwork, TRED, DoRothEA confidence D; PMID 11829738]
Transcription factors without a cited paper, each regulates transcription of [this gene product]: A0A8I5ZMQ8, A6IHU9, Egr1, Fos, Foxa1, Foxp1, Gata3, Hnf4a, Mitf [PAZAR, DoRothEA confidence D]; A0A8I6ADX8 [HOCOMOCO, JASPAR, ReMap, DoRothEA confidence C]; A0A8I6AMA1, A0A8I6GBK7, A6I0N3, A6K4S7, Foxo1, Foxp2, Hnf4g, Hsf1, Mxi1, Myod1, Nr2f6, Nr3c1, Runx2, Tp63, Zfp1007l1, Zfp273l-ps1, Znf750 [ReMap, DoRothEA confidence D]; Nr2f1, Nr2f2, Twist1 [ARACNe-GTEx, ReMap, DoRothEA confidence C]; Tfap2c [PAZAR, ReMap, DoRothEA confidence B]

Target: Fbln1
Identifier: D3ZQ25